One subsystem of Gut microbiome atlas model msp_2000, a genome-scale metabolic model of unclassified Phascolarctobacterium (metagenomic species pangenome msp_2000): 48 reactions.
The model file names no subsystems; reactions are grouped by the subsystem or pathway that their identifiers have in BiGG, VMH, KEGG or MetaCyc, so a group may be only a fragment of its pathway.

1. rxn00107, EC 2.7.4.6
   ATP + 2'-Deoxy-5-hydroxymethylcytidine-5'-diphosphate ⇌ ADP + 2'-Deoxy-5-hydroxymethylcytidine-5'-triphosphate  (cytosol)

2. ATP:nucleoside-diphosphate phosphatransferase, EC 2.7.4.6
   ATP + UDP ⇌ ADP + UTP  (cytosol)

3. UTP:cytidine 5'-phosphotransferase, EC 2.7.1.48
   UTP + Cytidine → UDP + CMP  (cytosol)

4. UTP:ammonia ligase(ADP-forming), EC 6.3.4.2
   ATP + NH3 + UTP ⇌ ADP + Phosphate + CTP + 2 H+  (cytosol)

5. ATP:nucleoside-diphosphate phosphatransferase, EC 2.7.4.6
   ATP + CDP ⇌ ADP + CTP  (cytosol)

6. UTP:ammonia ligase(ADP-forming), EC 6.3.4.2
   H2O + ATP + L-Glutamine + UTP → ADP + Phosphate + L-Glutamate + CTP + 2 H+  (cytosol)

7. UTP:uridine 5'-phosphotransferase, EC 2.7.1.48
   UTP + Uridine → UDP + UMP  (cytosol)

8. ATP:nucleoside-phosphate phosphotransferase, EC 2.7.4.4, 2.7.4.14, 2.7.4.22, 2.7.4.-
   ATP + UMP ⇌ ADP + UDP  (cytosol)

9. Uridine 5'-monophosphate phosphohydrolase, EC 3.1.3.5, 3.1.3.5
   H2O + UMP → Phosphate + H+ + Uridine  (cytosol)

10. ATP:uridine 5'-phosphotransferase, EC 2.7.1.48
   ATP + Uridine → ADP + UMP  (cytosol)

11. Orotidine-5'-phosphate carboxy-lyase, EC 4.1.1.23
   H+ + Orotidylic acid ⇌ CO2 + UMP  (cytosol)

12. GTP:uridine 5'-phosphotransferase, EC 2.7.1.48
   GTP + Uridine → GDP + UMP  (cytosol)

13. ITP:uridine 5'-phosphotransferase, EC 2.7.1.48
   ITP + Uridine → IDP + UMP  (cytosol)

14. Uridine ribohydrolase, EC 3.2.2.3, 3.2.2.8
   H2O + Uridine ⇌ Uracil + D-Ribose  (cytosol)

15. UMP:pyrophosphate phosphoribosyltransferase, EC 2.4.2.9
   Uracil + PRPP → PPi + UMP  (cytosol)

16. Uridine:orthophosphate ribosyltransferase, EC 2.4.2.2, 2.4.2.3
   Phosphate + H+ + Uridine ⇌ Uracil + Ribose 1-phosphate  (cytosol)

17. deoxyuridine:orthophosphate 2-deoxy-D-ribosyltransferase, EC 2.4.2.1, 2.4.2.4, 2.4.2.23, 2.4.2.2
   Phosphate + H+ + Deoxyuridine ⇌ Uracil + deoxyribose-1-phosphate  (cytosol)

18. dGTP:uridine 5'-phosphotransferase, EC 2.7.1.48
   dGTP + Uridine → UMP + dGDP  (cytosol)

19. dUTP:uridine 5'-phosphotransferase, EC 2.7.1.48
   Uridine + dUTP → UMP + dUDP  (cytosol)

20. ATP:dTMP phosphotransferase, EC 2.7.4.4, 2.7.4.9
   ATP + dUMP ⇌ ADP + dUDP  (cytosol)

21. ATP:nucleoside-diphosphate phosphatransferase, EC 2.7.4.6
   ATP + dUDP ⇌ ADP + dUTP  (cytosol)

22. dUTP nucleotidohydrolase, EC 3.6.1.19, 3.6.1.23
   H2O + dUTP → PPi + dUMP  (cytosol)

23. 5'-nucleotidase (dUMP), EC 3.1.3.5, 3.1.3.5
   H2O + dUMP → Phosphate + H+ + Deoxyuridine  (cytosol)

24. ATP:deoxyuridine 5'-phosphotransferase, EC 2.7.1.21
   ATP + Deoxyuridine → ADP + dUMP  (cytosol)

25. dUTP:cytidine 5'-phosphotransferase, EC 2.7.1.48
   dUTP + Cytidine → CMP + dUDP  (cytosol)

26. Ribonucleotide reductase: UTP, EC 1.17.4.2
   UTP + trdrd → H2O + dUTP + trdox  (cytosol)

27. Cytidine-5'-monophosphate phosphoribo(deoxyribo)hydrolase, EC 3.2.2.10
   H2O + CMP ⇌ ribose-5-phosphate + Cytosine  (cytosol)

28. Cytidine-5'-monophosphate phosphohydrolase, EC 3.1.3.5, 3.1.3.5
   H2O + CMP → Phosphate + H+ + Cytidine  (cytosol)

29. ATP:cytidine 5'-phosphotransferase, EC 2.7.1.48
   ATP + Cytidine → ADP + CMP  (cytosol)

30. GTP:cytidine 5'-phosphotransferase, EC 2.7.1.48
   GTP + Cytidine → GDP + CMP  (cytosol)

31. ITP:cytidine 5'-phosphotransferase, EC 2.7.1.48
   ITP + Cytidine → CMP + IDP  (cytosol)

32. Cytidine aminohydrolase, EC 3.5.4.5
   H2O + H+ + Cytidine → NH3 + Uridine  (cytosol)

33. dGTP:cytidine 5'-phosphotransferase, EC 2.7.1.48
   dGTP + Cytidine → CMP + dGDP  (cytosol)

34. ATP:CMP phosphotransferase, EC 2.7.4.14
   ATP + CMP ⇌ ADP + CDP  (cytosol)

35. Carbon-dioxide:L-glutamine amido-ligase (ADP-forming,, EC 6.3.5.5
   H2O + 2 ATP + L-Glutamine + H2CO3 → 2 ADP + Phosphate + L-Glutamate + H+ + Carbamoylphosphate  (cytosol)

36. Carbamoyl-phosphate:L-aspartate carbamoyltransferase, EC 2.1.3.2
   L-Aspartate + Carbamoylphosphate → Phosphate + 2 H+ + N-Carbamoyl-L-aspartate  (cytosol)

37. (S)-Dihydroorotate amidohydrolase, EC 3.5.2.3
   H2O + S-Dihydroorotate ⇌ H+ + N-Carbamoyl-L-aspartate  (cytosol)

38. N-Carbamoyl-beta-alanine amidohydrolase, EC 3.5.1.6
   H2O + 2 H+ + 3-Ureidopropanoate → CO2 + NH3 + beta-Alanine  (cytosol)

39. (S)-Dihydroorotate:(acceptor) oxidoreductase, EC 1.3.1.14, 1.3.99.11, 1.3.3.2
   NADH + H+ + Orotate → NAD + S-Dihydroorotate  (cytosol)

40. Orotidine-5'-phosphate:pyrophosphate phosphoribosyltransferase, EC 2.4.2.10
   PRPP + Orotate → PPi + Orotidylic acid  (cytosol)

41. ATP:dTMP phosphotransferase, EC 2.7.4.12, 2.7.4.9
   ATP + dTMP ⇌ ADP + dTDP  (cytosol)

42. Deoxycytidine aminohydrolase, EC 3.5.4.14, 3.5.4.5
   H2O + H+ + Deoxycytidine → NH3 + Deoxyuridine  (cytosol)

43. 2',3'-Cyclic UMP 3'-nucleotidohydrolase, EC 3.1.4.16
   H2O + 2',3'-Cyclic UMP → 3'-UMP  (cytosol)

44. Uridine 3'-monophosphate phosphohydrolase, EC 3.1.3.6
   H2O + 3'-UMP → Phosphate + H+ + Uridine  (cytosol)

45. 2',3'-Cyclic CMP 3'-nucleotidohydrolase, EC 3.1.4.16
   H2O + 2',3'-Cyclic CMP → 3'-CMP  (cytosol)

46. Cytidine 3'-phosphate phosphohydrolase, EC 3.1.3.6
   H2O + 3'-CMP → Phosphate + H+ + Cytidine  (cytosol)

47. 3-Ureidoisobutyrate amidohydrolase, EC 3.5.1.6
   H2O + 2 H+ + 3-Ureidoisobutyrate → CO2 + NH3 + 3-Aminoisobutanoate  (cytosol)

48. TRDR, EC 1.6.4.5, 1.8.1.9
   NADP + trdrd → NADPH + H+ + trdox  (cytosol)

Subsystem: Pyrimidine metabolism